A KEGG organism pathway
Organism: Salvelinus fontinalis (brook trout) (Eukaryotes > Animals > Fishes > other Teleostei)
Genes are placed on KEGG's reference pathway by orthology. The organism may not use every step.

Genes:
dag1 (129815768): dystroglycan [K06265]
129823174: transferrin receptor protein 1-like [K06503]
129827462: protocadherin-11 X-linked-like isoform X1 [K16498]
129840539: protocadherin-20-like [K16498]
129858424: protocadherin-20-like [K16498]
129868832: protocadherin-1-like isoform X1 [K16498]

Name of this pathway: Virion - Lassa virus and SFTS virus - Salvelinus fontinalis (brook trout)
KEGG pathway sfon03273
Class: Genetic Information Processing > Information processing in viruses
